Glycosylphosphatidylinositol-anchor biosynthesis in Pardalotus punctatus

Class: Glycolipid biosynthesis. Proteins placed by automatic annotation (unreviewed entries).

Member: phosphatidylinositol N-acetylglucosaminyltransferase (EC 2.4.1.198). Genes: Piga (PARPUN_R01605, A0A7L3HX80)
  a 1,2-diacyl-sn-glycero-3-phospho-(1D-myo-inositol) + UDP-N-acetyl-alpha-D-glucosamine = a 6-(N-acetyl-alpha-D-glucosaminyl)-1-(1,2-diacyl-sn-glycero-3-phospho)-1D-myo-inositol + UDP + H(+) [RHEA:14789]
Other members. Genes: Pigg (PARPUN_R11200, A0A7L3HRS9), Pign (PARPUN_R12328, A0A7L3HW80), Pigo (PARPUN_R12381, A0A7L3HXT4), Pigp (PARPUN_R08374, A0A7L3HXV1), Pigf (PARPUN_R10342, A0A7L3HYH7), Pigu (PARPUN_R12287, A0A7L3I2E6), Pigc (PARPUN_R12628, A0A7L3I499), Pigk (PARPUN_R10011, A0A7L3I5L4), Pigx (PARPUN_R02426, A0A7L3ICP3), Pigh (PARPUN_R10511, A0A7L3IEP6), Pigm (PARPUN_R02924, A0A7L3IFM9), Pigl (PARPUN_R12447, A0A7L3IGX4), Pigw (PARPUN_R12334, A0A7L3IR66), Pigs (PARPUN_R14131, A0A7L3IUJ9), Pigv (PARPUN_R09847, A0A7L3IUR0)
